One subsystem of AGORA2 Bacillus megaterium SF185, a genome-scale metabolic model of Bacillus megaterium SF185, version 2.01: 202 reactions and 237 genes (part 1 of 3).

- meso-2,6-Diaminoheptanedioate [extracellular space] + proton [extracellular space] <=> meso-2,6-Diaminoheptanedioate [cytosol] + proton [cytosol]. meso-2,6-Diaminoheptanedioate transport via proton symport, reversible, no gene assigned.
- 3-Hydroxyphenylacetate [extracellular space] + proton [extracellular space] <=> 3-Hydroxyphenylacetate [cytosol] + proton [cytosol]. 3-Hydroxyphenylacetate transport in via proton symport reversible, no gene assigned.
- (3,4-dihydroxyphenyl)acetate [extracellular space] + proton [extracellular space] <=> (3,4-dihydroxyphenyl)acetate [cytosol] + proton [cytosol]. (3,4-dihydroxyphenyl)acetate transport in via proton symport reversible, no gene assigned.
- 4-Aminobutanoate [extracellular space] + proton [extracellular space] <=> 4-Aminobutanoate [cytosol] + proton [cytosol]. Transport of 4-Aminobutyrate  via Proton Symport, Reversible, encoded by Bacillus_megaterium_SF185__.RAST.CDS.710 or Bacillus_megaterium_SF185__.RAST.CDS.4351 or Bacillus_megaterium_SF185__.RAST.CDS.1102. MetaNetX MNXR94994.
- Acetoacetate [extracellular space] + proton [extracellular space] <=> Acetoacetate [cytosol] + proton [cytosol]. Acetoacetate Transport via Proton Symport, encoded by Bacillus_megaterium_SF185__.RAST.CDS.3279. MetaNetX MNXR95207.
- Acetaldehyde [extracellular space] <=> Acetaldehyde [cytosol]. Acetaldehyde Reversible Transport, no gene assigned. MetaNetX MNXR95212.
- N-acetyl-D-glucosamine [extracellular space] + proton [extracellular space] => N-acetyl-D-glucosamine [cytosol] + proton [cytosol]. N-acetylglucosamine transport via proton symport irreversible, no gene assigned.
- N-acetyl-D-glucosamine [extracellular space] + Phosphoenolpyruvate [cytosol] => N-acetyl-D-glucosamine 6-phosphate(2-) [cytosol] + Pyruvate [cytosol]. N-Acetyl-D-glucosamine transport via PEP:Pyr PTS (EC 2.7.1.69), encoded by Bacillus_megaterium_SF185__.RAST.CDS.1499 and unknown gene and Bacillus_megaterium_SF185__.RAST.CDS.1499 and Bacillus_megaterium_SF185__.RAST.CDS.1628. MetaNetX MNXR81468.
- Acetate [extracellular space] <=> Acetate [cytosol]. acetate transporter, no gene assigned.
- Adenosine [extracellular space] + proton [extracellular space] <=> Adenosine [cytosol] + proton [cytosol]. Adenosine Transport Cnt3, encoded by Bacillus_megaterium_SF185__.RAST.CDS.3257 or Bacillus_megaterium_SF185__.RAST.CDS.781 or Bacillus_megaterium_SF185__.RAST.CDS.4094. MetaNetX MNXR491.
- Adenosylcobalamin [extracellular space] + ATP [cytosol] + Water [cytosol] => Adenosylcobalamin [cytosol] + ADP [cytosol] + proton [cytosol] + hydrogenphosphate [cytosol]. Adenosylcobalamin transport via ABC system, encoded by (Bacillus_megaterium_SF185__.RAST.CDS.2411 or Bacillus_megaterium_SF185__.RAST.CDS.2898 or Bacillus_megaterium_SF185__.RAST.CDS.2412) and Bacillus_megaterium_SF185__.RAST.CDS.3416 and unknown gene. MetaNetX MNXR79875.
- 2-Oxoglutarate [extracellular space] + proton [extracellular space] <=> 2-Oxoglutarate [cytosol] + proton [cytosol]. 2-oxoglutarate reversible transport via symport, encoded by Bacillus_megaterium_SF185__.RAST.CDS.1246 or (Bacillus_megaterium_SF185__.RAST.CDS.432 or Bacillus_megaterium_SF185__.RAST.CDS.2154). MetaNetX MNXR599.
- L-alanyl-L-aspartate [extracellular space] + ATP [cytosol] + Water [cytosol] => ADP [cytosol] + L-alanyl-L-aspartate [cytosol] + proton [cytosol] + hydrogenphosphate [cytosol]. L-alanyl-L-aspartate transport via ABC system, encoded by (Bacillus_megaterium_SF185__.RAST.CDS.647 or Bacillus_megaterium_SF185__.RAST.CDS.2242 or Bacillus_megaterium_SF185__.RAST.CDS.648 or Bacillus_megaterium_SF185__.RAST.CDS.3918 or Bacillus_megaterium_SF185__.RAST.CDS.1810 or Bacillus_megaterium_SF185__.RAST.CDS.636) or (Bacillus_megaterium_SF185__.RAST.CDS.1805 or Bacillus_megaterium_SF185__.RAST.CDS.645 or Bacillus_megaterium_SF185__.RAST.CDS.639 or Bacillus_megaterium_SF185__.RAST.CDS.3916) or (Bacillus_megaterium_SF185__.RAST.CDS.3917 or Bacillus_megaterium_SF185__.RAST.CDS.635 or Bacillus_megaterium_SF185__.RAST.CDS.2241 or Bacillus_megaterium_SF185__.RAST.CDS.646 or Bacillus_megaterium_SF185__.RAST.CDS.1806) or (Bacillus_megaterium_SF185__.RAST.CDS.3914 or Bacillus_megaterium_SF185__.RAST.CDS.2238 or Bacillus_megaterium_SF185__.RAST.CDS.643 or Bacillus_megaterium_SF185__.RAST.CDS.457 or Bacillus_megaterium_SF185__.RAST.CDS.3315 or Bacillus_megaterium_SF185__.RAST.CDS.637 or Bacillus_megaterium_SF185__.RAST.CDS.4371 or Bacillus_megaterium_SF185__.RAST.CDS.1807). MetaNetX MNXR66728.
- L-alanyl-L-glutamine [extracellular space] + ATP [cytosol] + Water [cytosol] => ADP [cytosol] + L-alanyl-L-glutamine [cytosol] + proton [cytosol] + hydrogenphosphate [cytosol]. L-alanyl-L-glutamine transport via ABC system, encoded by (Bacillus_megaterium_SF185__.RAST.CDS.636 or Bacillus_megaterium_SF185__.RAST.CDS.1810 or Bacillus_megaterium_SF185__.RAST.CDS.3918 or Bacillus_megaterium_SF185__.RAST.CDS.2242 or Bacillus_megaterium_SF185__.RAST.CDS.647 or Bacillus_megaterium_SF185__.RAST.CDS.648) or (Bacillus_megaterium_SF185__.RAST.CDS.639 or Bacillus_megaterium_SF185__.RAST.CDS.3916 or Bacillus_megaterium_SF185__.RAST.CDS.1805 or Bacillus_megaterium_SF185__.RAST.CDS.645) or (Bacillus_megaterium_SF185__.RAST.CDS.2241 or Bacillus_megaterium_SF185__.RAST.CDS.635 or Bacillus_megaterium_SF185__.RAST.CDS.3917 or Bacillus_megaterium_SF185__.RAST.CDS.646 or Bacillus_megaterium_SF185__.RAST.CDS.1806) or (Bacillus_megaterium_SF185__.RAST.CDS.4371 or Bacillus_megaterium_SF185__.RAST.CDS.1807 or Bacillus_megaterium_SF185__.RAST.CDS.637 or Bacillus_megaterium_SF185__.RAST.CDS.3315 or Bacillus_megaterium_SF185__.RAST.CDS.457 or Bacillus_megaterium_SF185__.RAST.CDS.643 or Bacillus_megaterium_SF185__.RAST.CDS.3914 or Bacillus_megaterium_SF185__.RAST.CDS.2238). MetaNetX MNXR66733.
- L-alanyl-L-glutamate [extracellular space] + ATP [cytosol] + Water [cytosol] => ADP [cytosol] + L-alanyl-L-glutamate [cytosol] + proton [cytosol] + hydrogenphosphate [cytosol]. L-alanyl-L-glutamate transport via ABC system, encoded by (Bacillus_megaterium_SF185__.RAST.CDS.636 or Bacillus_megaterium_SF185__.RAST.CDS.1810 or Bacillus_megaterium_SF185__.RAST.CDS.3918 or Bacillus_megaterium_SF185__.RAST.CDS.648 or Bacillus_megaterium_SF185__.RAST.CDS.647 or Bacillus_megaterium_SF185__.RAST.CDS.2242) or (Bacillus_megaterium_SF185__.RAST.CDS.3916 or Bacillus_megaterium_SF185__.RAST.CDS.639 or Bacillus_megaterium_SF185__.RAST.CDS.645 or Bacillus_megaterium_SF185__.RAST.CDS.1805) or (Bacillus_megaterium_SF185__.RAST.CDS.1806 or Bacillus_megaterium_SF185__.RAST.CDS.635 or Bacillus_megaterium_SF185__.RAST.CDS.2241 or Bacillus_megaterium_SF185__.RAST.CDS.3917 or Bacillus_megaterium_SF185__.RAST.CDS.646) or (Bacillus_megaterium_SF185__.RAST.CDS.3315 or Bacillus_megaterium_SF185__.RAST.CDS.637 or Bacillus_megaterium_SF185__.RAST.CDS.1807 or Bacillus_megaterium_SF185__.RAST.CDS.4371 or Bacillus_megaterium_SF185__.RAST.CDS.643 or Bacillus_megaterium_SF185__.RAST.CDS.2238 or Bacillus_megaterium_SF185__.RAST.CDS.3914 or Bacillus_megaterium_SF185__.RAST.CDS.457). MetaNetX MNXR27782.
- L-alanylglycine [extracellular space] + ATP [cytosol] + Water [cytosol] => ADP [cytosol] + L-alanylglycine [cytosol] + proton [cytosol] + hydrogenphosphate [cytosol]. L-alanylglycine transport via ABC system, encoded by (Bacillus_megaterium_SF185__.RAST.CDS.647 or Bacillus_megaterium_SF185__.RAST.CDS.2242 or Bacillus_megaterium_SF185__.RAST.CDS.648 or Bacillus_megaterium_SF185__.RAST.CDS.3918 or Bacillus_megaterium_SF185__.RAST.CDS.1810 or Bacillus_megaterium_SF185__.RAST.CDS.636) or (Bacillus_megaterium_SF185__.RAST.CDS.1805 or Bacillus_megaterium_SF185__.RAST.CDS.645 or Bacillus_megaterium_SF185__.RAST.CDS.639 or Bacillus_megaterium_SF185__.RAST.CDS.3916) or (Bacillus_megaterium_SF185__.RAST.CDS.635 or Bacillus_megaterium_SF185__.RAST.CDS.2241 or Bacillus_megaterium_SF185__.RAST.CDS.3917 or Bacillus_megaterium_SF185__.RAST.CDS.646 or Bacillus_megaterium_SF185__.RAST.CDS.1806) or (Bacillus_megaterium_SF185__.RAST.CDS.4371 or Bacillus_megaterium_SF185__.RAST.CDS.1807 or Bacillus_megaterium_SF185__.RAST.CDS.637 or Bacillus_megaterium_SF185__.RAST.CDS.3315 or Bacillus_megaterium_SF185__.RAST.CDS.457 or Bacillus_megaterium_SF185__.RAST.CDS.643 or Bacillus_megaterium_SF185__.RAST.CDS.3914 or Bacillus_megaterium_SF185__.RAST.CDS.2238). MetaNetX MNXR66734.
- L-alanyl-L-histidine [extracellular space] + ATP [cytosol] + Water [cytosol] => ADP [cytosol] + L-alanyl-L-histidine [cytosol] + proton [cytosol] + hydrogenphosphate [cytosol]. L-alanyl-L-histidine transport via ABC system, encoded by (Bacillus_megaterium_SF185__.RAST.CDS.648 or Bacillus_megaterium_SF185__.RAST.CDS.647 or Bacillus_megaterium_SF185__.RAST.CDS.2242 or Bacillus_megaterium_SF185__.RAST.CDS.3918 or Bacillus_megaterium_SF185__.RAST.CDS.636 or Bacillus_megaterium_SF185__.RAST.CDS.1810) or (Bacillus_megaterium_SF185__.RAST.CDS.645 or Bacillus_megaterium_SF185__.RAST.CDS.1805 or Bacillus_megaterium_SF185__.RAST.CDS.639 or Bacillus_megaterium_SF185__.RAST.CDS.3916) or (Bacillus_megaterium_SF185__.RAST.CDS.1806 or Bacillus_megaterium_SF185__.RAST.CDS.3917 or Bacillus_megaterium_SF185__.RAST.CDS.2241 or Bacillus_megaterium_SF185__.RAST.CDS.635 or Bacillus_megaterium_SF185__.RAST.CDS.646) or (Bacillus_megaterium_SF185__.RAST.CDS.3914 or Bacillus_megaterium_SF185__.RAST.CDS.2238 or Bacillus_megaterium_SF185__.RAST.CDS.643 or Bacillus_megaterium_SF185__.RAST.CDS.457 or Bacillus_megaterium_SF185__.RAST.CDS.3315 or Bacillus_megaterium_SF185__.RAST.CDS.637 or Bacillus_megaterium_SF185__.RAST.CDS.4371 or Bacillus_megaterium_SF185__.RAST.CDS.1807). MetaNetX MNXR66735.
- L-alanyl-L-leucine [extracellular space] + ATP [cytosol] + Water [cytosol] => ADP [cytosol] + L-alanyl-L-leucine [cytosol] + proton [cytosol] + hydrogenphosphate [cytosol]. L-alanyl-L-leucine transport via ABC system, encoded by (Bacillus_megaterium_SF185__.RAST.CDS.1810 or Bacillus_megaterium_SF185__.RAST.CDS.636 or Bacillus_megaterium_SF185__.RAST.CDS.3918 or Bacillus_megaterium_SF185__.RAST.CDS.648 or Bacillus_megaterium_SF185__.RAST.CDS.2242 or Bacillus_megaterium_SF185__.RAST.CDS.647) or (Bacillus_megaterium_SF185__.RAST.CDS.1805 or Bacillus_megaterium_SF185__.RAST.CDS.645 or Bacillus_megaterium_SF185__.RAST.CDS.3916 or Bacillus_megaterium_SF185__.RAST.CDS.639) or (Bacillus_megaterium_SF185__.RAST.CDS.1806 or Bacillus_megaterium_SF185__.RAST.CDS.646 or Bacillus_megaterium_SF185__.RAST.CDS.3917 or Bacillus_megaterium_SF185__.RAST.CDS.635 or Bacillus_megaterium_SF185__.RAST.CDS.2241) or (Bacillus_megaterium_SF185__.RAST.CDS.1807 or Bacillus_megaterium_SF185__.RAST.CDS.4371 or Bacillus_megaterium_SF185__.RAST.CDS.637 or Bacillus_megaterium_SF185__.RAST.CDS.3315 or Bacillus_megaterium_SF185__.RAST.CDS.457 or Bacillus_megaterium_SF185__.RAST.CDS.643 or Bacillus_megaterium_SF185__.RAST.CDS.2238 or Bacillus_megaterium_SF185__.RAST.CDS.3914). MetaNetX MNXR66736.
- L-alanyl-L-threonine [extracellular space] + ATP [cytosol] + Water [cytosol] => ADP [cytosol] + L-alanyl-L-threonine [cytosol] + proton [cytosol] + hydrogenphosphate [cytosol]. L-alanyl-L-threonine transport via ABC system, encoded by (Bacillus_megaterium_SF185__.RAST.CDS.3918 or Bacillus_megaterium_SF185__.RAST.CDS.1810 or Bacillus_megaterium_SF185__.RAST.CDS.636 or Bacillus_megaterium_SF185__.RAST.CDS.647 or Bacillus_megaterium_SF185__.RAST.CDS.2242 or Bacillus_megaterium_SF185__.RAST.CDS.648) or (Bacillus_megaterium_SF185__.RAST.CDS.3916 or Bacillus_megaterium_SF185__.RAST.CDS.639 or Bacillus_megaterium_SF185__.RAST.CDS.645 or Bacillus_megaterium_SF185__.RAST.CDS.1805) or (Bacillus_megaterium_SF185__.RAST.CDS.635 or Bacillus_megaterium_SF185__.RAST.CDS.2241 or Bacillus_megaterium_SF185__.RAST.CDS.3917 or Bacillus_megaterium_SF185__.RAST.CDS.646 or Bacillus_megaterium_SF185__.RAST.CDS.1806) or (Bacillus_megaterium_SF185__.RAST.CDS.1807 or Bacillus_megaterium_SF185__.RAST.CDS.4371 or Bacillus_megaterium_SF185__.RAST.CDS.637 or Bacillus_megaterium_SF185__.RAST.CDS.3315 or Bacillus_megaterium_SF185__.RAST.CDS.457 or Bacillus_megaterium_SF185__.RAST.CDS.2238 or Bacillus_megaterium_SF185__.RAST.CDS.3914 or Bacillus_megaterium_SF185__.RAST.CDS.643). MetaNetX MNXR79909.
- L-alanine [extracellular space] + Sodium [extracellular space] <=> L-alanine [cytosol] + Sodium [cytosol]. Alanine-Sodium symporter, encoded by Bacillus_megaterium_SF185__.RAST.CDS.283 or Bacillus_megaterium_SF185__.RAST.CDS.3054. MetaNetX MNXR637.
- Allantoin [extracellular space] + proton [extracellular space] <=> Allantoin [cytosol] + proton [cytosol]. Allatoin transport in via proton symport, encoded by Bacillus_megaterium_SF185__.RAST.CDS.3859. MetaNetX MNXR81660.
- Arbutin [extracellular space] + Phosphoenolpyruvate [cytosol] => Arbutin 6-phosphate [cytosol] + Pyruvate [cytosol]. arbutin transport via PEP:Pyr PTS, encoded by Bacillus_megaterium_SF185__.RAST.CDS.1628 and Bacillus_megaterium_SF185__.RAST.CDS.3856 and unknown gene and Bacillus_megaterium_SF185__.RAST.CDS.3856 and Bacillus_megaterium_SF185__.RAST.CDS.3856. MetaNetX MNXR27756.
- L-arabinose [extracellular space] + ATP [cytosol] + Water [cytosol] => ADP [cytosol] + L-arabinose [cytosol] + proton [cytosol] + hydrogenphosphate [cytosol]. L-arabinose transport via ABC system (EC 3.6.3.17), encoded by ((Bacillus_megaterium_SF185__.RAST.CDS.3234 or Bacillus_megaterium_SF185__.RAST.CDS.3275) and (Bacillus_megaterium_SF185__.RAST.CDS.3235 or Bacillus_megaterium_SF185__.RAST.CDS.3276) and (Bacillus_megaterium_SF185__.RAST.CDS.559 or Bacillus_megaterium_SF185__.RAST.CDS.3236 or Bacillus_megaterium_SF185__.RAST.CDS.3274)) or (Bacillus_megaterium_SF185__.RAST.CDS.510 or Bacillus_megaterium_SF185__.RAST.CDS.1774 or Bacillus_megaterium_SF185__.RAST.CDS.2847). MetaNetX MNXR774.
- L-arabinose [extracellular space] + proton [extracellular space] <=> L-arabinose [cytosol] + proton [cytosol]. L-arabinose transport via proton symport, encoded by Bacillus_megaterium_SF185__.RAST.CDS.1239 or Bacillus_megaterium_SF185__.RAST.CDS.4067. MetaNetX MNXR775.
- L-arginine [extracellular space] + proton [extracellular space] => L-arginine [cytosol] + proton [cytosol]. L arginine transport in via proton symport, encoded by Bacillus_megaterium_SF185__.RAST.CDS.599 or Bacillus_megaterium_SF185__.RAST.CDS.782 or Bacillus_megaterium_SF185__.RAST.CDS.4435. MetaNetX MNXR786.
- L-arginine [extracellular space] + Ornithine [cytosol] <=> L-arginine [cytosol] + Ornithine [extracellular space]. Y+Lat2 Utilized Transport, encoded by Bacillus_megaterium_SF185__.RAST.CDS.652 or Bacillus_megaterium_SF185__.RAST.CDS.1970 or Bacillus_megaterium_SF185__.RAST.CDS.1073. MetaNetX MNXR30738.
- Arsenobetaine [extracellular space] + ATP [cytosol] + Water [cytosol] => ADP [cytosol] + Arsenobetaine [cytosol] + proton [cytosol] + hydrogenphosphate [cytosol]. arsenobetaine transport in via ABC system, encoded by Bacillus_megaterium_SF185__.RAST.CDS.821 and Bacillus_megaterium_SF185__.RAST.CDS.819 and (Bacillus_megaterium_SF185__.RAST.CDS.4461 or Bacillus_megaterium_SF185__.RAST.CDS.820 or Bacillus_megaterium_SF185__.RAST.CDS.1874). MetaNetX MNXR79898.
- Arsenobetaine [extracellular space] + proton [extracellular space] <=> Arsenobetaine [cytosol] + proton [cytosol]. arsenobetaine transport in via proton symport, encoded by Bacillus_megaterium_SF185__.RAST.CDS.1679 or Bacillus_megaterium_SF185__.RAST.CDS.1678. MetaNetX MNXR79899.
- L-asparagine [extracellular space] + proton [extracellular space] <=> L-asparagine [cytosol] + proton [cytosol]. L-asparagine reversible transport via proton symport, no gene assigned. MetaNetX MNXR849.
- arsenite [extracellular space] <=> arsenite [cytosol]. arsenite transport via diffusion, encoded by Bacillus_megaterium_SF185__.RAST.CDS.1414 or Bacillus_megaterium_SF185__.RAST.CDS.2109 or Bacillus_megaterium_SF185__.RAST.CDS.2329. MetaNetX MNXR854.
- arsenate [extracellular space] <=> arsenate [cytosol]. Arsenate transport via permease, encoded by Bacillus_megaterium_SF185__.RAST.CDS.2109 or Bacillus_megaterium_SF185__.RAST.CDS.1414 or Bacillus_megaterium_SF185__.RAST.CDS.2329. MetaNetX MNXR66725.
- L-aspartate [extracellular space] + 2 proton [extracellular space] => L-aspartate [cytosol] + 2 proton [cytosol]. Aspartate transport via proton symport (2 H) irreversible, encoded by Bacillus_megaterium_SF185__.RAST.CDS.790.
- L-aspartate [extracellular space] + proton [extracellular space] <=> L-aspartate [cytosol] + proton [cytosol]. L-aspartate reversible transport via proton symport, encoded by Bacillus_megaterium_SF185__.RAST.CDS.3809 and unknown gene. MetaNetX MNXR873.
- (R)-3-hydroxybutyrate [extracellular space] <=> (R)-3-hydroxybutyrate [cytosol]. Transport of (R)-3-hydroxybutanoate [extraorganism-cytosol](passive), encoded by Bacillus_megaterium_SF185__.RAST.CDS.3119 or Bacillus_megaterium_SF185__.RAST.CDS.5421 or Bacillus_megaterium_SF185__.RAST.CDS.2779. MetaNetX MNXR29431.
- ATP [cytosol] + Biotin [extracellular space] + Water [cytosol] => ADP [cytosol] + Biotin [cytosol] + proton [cytosol] + hydrogenphosphate [cytosol]. Biotin transport via ABC system, encoded by Bacillus_megaterium_SF185__.RAST.CDS.484 or Bacillus_megaterium_SF185__.RAST.CDS.2948 or Bacillus_megaterium_SF185__.RAST.CDS.783. MetaNetX MNXR27598.
- ATP [cytosol] + butanesulfonate [extracellular space] + Water [cytosol] => ADP [cytosol] + butanesulfonate [cytosol] + proton [cytosol] + hydrogenphosphate [cytosol]. butanesulfonate transport via ABC system, encoded by Bacillus_megaterium_SF185__.RAST.CDS.5282 and Bacillus_megaterium_SF185__.RAST.CDS.5283 and Bacillus_megaterium_SF185__.RAST.CDS.5284. MetaNetX MNXR55116.
- Butyrate [extracellular space] + proton [extracellular space] <=> Butyrate [cytosol] + proton [cytosol]. Butyrate Transport via Proton Symport, Reversible, encoded by Bacillus_megaterium_SF185__.RAST.CDS.3279. MetaNetX MNXR96353.
- Benzamide [extracellular space] + proton [extracellular space] <=> Benzamide [cytosol] + proton [cytosol]. Benzamide transport via proton symport, no gene assigned.
- benzoate [cytosol] => benzoate [extracellular space]. beta-glucuronidase reaction product export Benzoate, no gene assigned.
- calcium(2+) [extracellular space] + proton [cytosol] => calcium(2+) [cytosol] + proton [extracellular space]. Calcium transport via proton antiport, irreversible, encoded by Bacillus_megaterium_SF185__.RAST.CDS.2038 or Bacillus_megaterium_SF185__.RAST.CDS.333. MetaNetX MNXR1036.
- ATP [cytosol] + Cob(I)alamin [extracellular space] + Water [cytosol] => ADP [cytosol] + Cob(I)alamin [cytosol] + proton [cytosol] + hydrogenphosphate [cytosol]. Cob(1)alamin transport via ABC system (EC 3.6.3.33), encoded by Bacillus_megaterium_SF185__.RAST.CDS.3416 and (Bacillus_megaterium_SF185__.RAST.CDS.2412 or Bacillus_megaterium_SF185__.RAST.CDS.2898 or Bacillus_megaterium_SF185__.RAST.CDS.2411) and unknown genes. MetaNetX MNXR81871.
- ATP [cytosol] + Cob(II)alamin [extracellular space] + Water [cytosol] => ADP [cytosol] + Cob(II)alamin [cytosol] + proton [cytosol] + hydrogenphosphate [cytosol]. Cob(II)alamin transport via ABC system, encoded by unknown gene and Bacillus_megaterium_SF185__.RAST.CDS.3416 and (Bacillus_megaterium_SF185__.RAST.CDS.2411 or Bacillus_megaterium_SF185__.RAST.CDS.2898 or Bacillus_megaterium_SF185__.RAST.CDS.2412). MetaNetX MNXR79901.
- ATP [cytosol] + Cadmium [cytosol] + Water [cytosol] => ADP [cytosol] + Cadmium [extracellular space] + proton [cytosol] + hydrogenphosphate [cytosol]. cadmium transport out via ABC system (EC 3.6.3.3, 3.6.3.46), encoded by Bacillus_megaterium_SF185__.RAST.CDS.3631 or Bacillus_megaterium_SF185__.RAST.CDS.324 or Bacillus_megaterium_SF185__.RAST.CDS.2318. MetaNetX MNXR19981.
- Cadmium [cytosol] + proton [extracellular space] + potassium [extracellular space] <=> Cadmium [extracellular space] + proton [cytosol] + potassium [cytosol]. cadmium transport out via antiport, reversible, encoded by Bacillus_megaterium_SF185__.RAST.CDS.327. MetaNetX MNXR79902.
- potassium [extracellular space] <=> potassium [cytosol]. potassium transport via uniport reversible (facilitated diffusion), no gene assigned. MetaNetX MNXR3189.
- proton [extracellular space] + potassium [cytosol] => proton [cytosol] + potassium [extracellular space]. potassium proton antiporter irreversible, encoded by (Bacillus_megaterium_SF185__.RAST.CDS.2208 or Bacillus_megaterium_SF185__.RAST.CDS.4440 or Bacillus_megaterium_SF185__.RAST.CDS.1556) or (Bacillus_megaterium_SF185__.RAST.CDS.1665 or Bacillus_megaterium_SF185__.RAST.CDS.4441).
- ATP [cytosol] + Water [cytosol] + potassium [extracellular space] => ADP [cytosol] + proton [extracellular space] + potassium [cytosol] + hydrogenphosphate [cytosol]. H+/K+ Gastric/Non-Gastric P-ATPase And ABC ATPase (EC 3.6.3.10, 3.6.3.12), encoded by Bacillus_megaterium_SF185__.RAST.CDS.3514 or Bacillus_megaterium_SF185__.RAST.CDS.3515 or Bacillus_megaterium_SF185__.RAST.CDS.3513. MetaNetX MNXR100657.
- proton [extracellular space] + potassium [extracellular space] + Zinc [cytosol] <=> proton [cytosol] + potassium [cytosol] + Zinc [extracellular space]. Zinc transport out via antiport, encoded by Bacillus_megaterium_SF185__.RAST.CDS.327. MetaNetX MNXR27629.
- ATP [cytosol] + Water [cytosol] + Zinc [extracellular space] => ADP [cytosol] + proton [cytosol] + hydrogenphosphate [cytosol] + Zinc [cytosol]. zinc transport via ABC system (EC 3.6.3.5), encoded by Bacillus_megaterium_SF185__.RAST.CDS.5446 and Bacillus_megaterium_SF185__.RAST.CDS.5094 and Bacillus_megaterium_SF185__.RAST.CDS.5093. MetaNetX MNXR5385.
- cellobiose [extracellular space] + Phosphoenolpyruvate [cytosol] => 6-Phospho-beta-D-glucosyl-(1,4)-D-glucose [cytosol] + Pyruvate [cytosol]. cellobiose transport via PEPPyr PTS, encoded by (Bacillus_megaterium_SF185__.RAST.CDS.717 and (Bacillus_megaterium_SF185__.RAST.CDS.1361 or Bacillus_megaterium_SF185__.RAST.CDS.718)) or Bacillus_megaterium_SF185__.RAST.CDS.716. MetaNetX MNXR66727.
- ATP [cytosol] + L-cysteinylglycine [extracellular space] + Water [cytosol] => ADP [cytosol] + L-cysteinylglycine [cytosol] + proton [cytosol] + hydrogenphosphate [cytosol]. L-cysteinylglycine transport via ABC system, encoded by (Bacillus_megaterium_SF185__.RAST.CDS.3918 or Bacillus_megaterium_SF185__.RAST.CDS.1810 or Bacillus_megaterium_SF185__.RAST.CDS.636 or Bacillus_megaterium_SF185__.RAST.CDS.2242 or Bacillus_megaterium_SF185__.RAST.CDS.647 or Bacillus_megaterium_SF185__.RAST.CDS.648) or (Bacillus_megaterium_SF185__.RAST.CDS.639 or Bacillus_megaterium_SF185__.RAST.CDS.3916 or Bacillus_megaterium_SF185__.RAST.CDS.1805 or Bacillus_megaterium_SF185__.RAST.CDS.645) or (Bacillus_megaterium_SF185__.RAST.CDS.1806 or Bacillus_megaterium_SF185__.RAST.CDS.646 or Bacillus_megaterium_SF185__.RAST.CDS.2241 or Bacillus_megaterium_SF185__.RAST.CDS.635 or Bacillus_megaterium_SF185__.RAST.CDS.3917) or (Bacillus_megaterium_SF185__.RAST.CDS.457 or Bacillus_megaterium_SF185__.RAST.CDS.643 or Bacillus_megaterium_SF185__.RAST.CDS.3914 or Bacillus_megaterium_SF185__.RAST.CDS.2238 or Bacillus_megaterium_SF185__.RAST.CDS.4371 or Bacillus_megaterium_SF185__.RAST.CDS.1807 or Bacillus_megaterium_SF185__.RAST.CDS.3315 or Bacillus_megaterium_SF185__.RAST.CDS.637). MetaNetX MNXR1130.
- Citrate [extracellular space] + proton [extracellular space] => Citrate [cytosol] + proton [cytosol]. citrate transport in via proton symport, no gene assigned.
- Carbon dioxide [extracellular space] <=> Carbon dioxide [cytosol]. CO2 Transporter via Diffusion, no gene assigned. MetaNetX MNXR96810.
- Co2+ [cytosol] <=> Co2+ [extracellular space]. cobalt transport in/out via permease (no H+), encoded by Bacillus_megaterium_SF185__.RAST.CDS.287 or Bacillus_megaterium_SF185__.RAST.CDS.4019 or Bacillus_megaterium_SF185__.RAST.CDS.1489 or Bacillus_megaterium_SF185__.RAST.CDS.3365. MetaNetX MNXR82021.
- cytosine [extracellular space] + proton [extracellular space] => cytosine [cytosol] + proton [cytosol]. cytosine transport in via proton symport, encoded by Bacillus_megaterium_SF185__.RAST.CDS.3859.
- ATP [cytosol] + crotonobetaine [extracellular space] + Water [cytosol] => ADP [cytosol] + crotonobetaine [cytosol] + proton [cytosol] + hydrogenphosphate [cytosol]. Crotono-betaine ABC transport, encoded by (Bacillus_megaterium_SF185__.RAST.CDS.4461 or Bacillus_megaterium_SF185__.RAST.CDS.820 or Bacillus_megaterium_SF185__.RAST.CDS.1874) and Bacillus_megaterium_SF185__.RAST.CDS.819 and Bacillus_megaterium_SF185__.RAST.CDS.821. MetaNetX MNXR1315.
- Cytidine [extracellular space] + proton [extracellular space] <=> Cytidine [cytosol] + proton [cytosol]. Cytidine Transport in via Proton Symport, Reversible, encoded by Bacillus_megaterium_SF185__.RAST.CDS.3257 or Bacillus_megaterium_SF185__.RAST.CDS.781 or Bacillus_megaterium_SF185__.RAST.CDS.4094. MetaNetX MNXR1379.
- 2-deoxyadenosine [extracellular space] + proton [extracellular space] <=> 2-deoxyadenosine [cytosol] + proton [cytosol]. deoxyadenosine transport in via proton symport reversible, encoded by unknown gene and (Bacillus_megaterium_SF185__.RAST.CDS.3257 or Bacillus_megaterium_SF185__.RAST.CDS.781 or Bacillus_megaterium_SF185__.RAST.CDS.4094). MetaNetX MNXR1406.
- D-alanine [extracellular space] + proton [extracellular space] <=> D-alanine [cytosol] + proton [cytosol]. D-Alanine Transport via Proton Symport, encoded by Bacillus_megaterium_SF185__.RAST.CDS.343 or (Bacillus_megaterium_SF185__.RAST.CDS.343 and unknown gene). MetaNetX MNXR97135.
- Deoxycytidine [extracellular space] + proton [extracellular space] <=> Deoxycytidine [cytosol] + proton [cytosol]. deoxycytidine transport in via proton symport reversible, encoded by Bacillus_megaterium_SF185__.RAST.CDS.3257 or Bacillus_megaterium_SF185__.RAST.CDS.781 or Bacillus_megaterium_SF185__.RAST.CDS.4094. MetaNetX MNXR1480.
- Deoxyguanosine [extracellular space] + proton [extracellular space] => Deoxyguanosine [cytosol] + proton [cytosol]. deoxyguanosine transport in via proton symport, encoded by Bacillus_megaterium_SF185__.RAST.CDS.3257 or Bacillus_megaterium_SF185__.RAST.CDS.781 or Bacillus_megaterium_SF185__.RAST.CDS.4094. MetaNetX MNXR1529.
- Deoxyinosine [extracellular space] + proton [extracellular space] => Deoxyinosine [cytosol] + proton [cytosol]. deoxyinosine transport in via proton symport, encoded by Bacillus_megaterium_SF185__.RAST.CDS.3257 or Bacillus_megaterium_SF185__.RAST.CDS.781 or Bacillus_megaterium_SF185__.RAST.CDS.4094. MetaNetX MNXR1603.
- ATP [cytosol] + 2-deoxy-D-ribose [extracellular space] + Water [cytosol] => ADP [cytosol] + 2-deoxy-D-ribose [cytosol] + proton [cytosol] + hydrogenphosphate [cytosol]. Deoxyribose transport via ABC system, encoded by (Bacillus_megaterium_SF185__.RAST.CDS.883 or Bacillus_megaterium_SF185__.RAST.CDS.1578) and (Bacillus_megaterium_SF185__.RAST.CDS.884 or Bacillus_megaterium_SF185__.RAST.CDS.1579) and Bacillus_megaterium_SF185__.RAST.CDS.885 and Bacillus_megaterium_SF185__.RAST.CDS.882. MetaNetX MNXR53371.
- proton [extracellular space] + D-serine [extracellular space] <=> proton [cytosol] + D-serine [cytosol]. d_Serine transport via proton symport, encoded by Bacillus_megaterium_SF185__.RAST.CDS.343. MetaNetX MNXR1803.
- Deoxyuridine [extracellular space] + proton [extracellular space] => Deoxyuridine [cytosol] + proton [cytosol]. deoxyuridine transport in via proton symport, encoded by Bacillus_megaterium_SF185__.RAST.CDS.4094 or Bacillus_megaterium_SF185__.RAST.CDS.781 or Bacillus_megaterium_SF185__.RAST.CDS.3257. MetaNetX MNXR1815.
- Ethanolamine [extracellular space] + proton [extracellular space] => Ethanolamine [cytosol] + proton [cytosol]. Ethanolamine transport in via proton symport, encoded by Bacillus_megaterium_SF185__.RAST.CDS.4203 or Bacillus_megaterium_SF185__.RAST.CDS.2991. MetaNetX MNXR1925.

Subsystem: Transport, extracellular